Pathway: Glycolysis / Gluconeogenesis - Pan paniscus (bonobo)
KEGG pathway pps00010
Organism: Pan paniscus (bonobo) (Eukaryotes > Animals > Mammals > Primates)
The steps and any description are KEGG's general ones. This genome's genes are matched to them by orthology.
Class: Metabolism > Carbohydrate metabolism

Glycolysis is the process of converting glucose into pyruvate and generating small amounts of ATP (energy) and NADH (reducing power). It is a central pathway that produces important precursor metabolites: six-carbon compounds of glucose-6P and fructose-6P and three-carbon compounds of glycerone-P, glyceraldehyde-3P, glycerate-3P, phosphoenolpyruvate, and pyruvate. Acetyl-CoA, another important precursor metabolite, is produced by oxidative decarboxylation of pyruvate. When the enzyme genes of this pathway are examined in completely sequenced genomes, the reaction steps of three-carbon compounds from glycerone-P to pyruvate form a conserved core module, which is found in almost all organisms and which sometimes contains operon structures in bacterial genomes. Gluconeogenesis is a synthesis pathway of glucose from noncarbohydrate precursors. It is essentially a reversal of glycolysis with minor variations of alternative paths.

## Glycolysis (Embden-Meyerhof pathway), glucose => pyruvate (module M00001, complete in this genome)
Step 1: alpha-D-Glucose => alpha-D-Glucose 6-phosphate. ATP + alpha-D-Glucose <=> ADP + alpha-D-Glucose 6-phosphate (R01786, EC 2.7.1.1, 2.7.1.2). Catalysed by hexokinase: HKDC1 (100969639), HK1 (100969975), HK2 (100983149), HK3 (100990081), 100993163; glucokinase: GCK (100979621). Alternatively: alpha-D-Glucose + ADP <=> alpha-D-Glucose 6-phosphate + AMP (R09085, EC 2.7.1.147). Catalysed by ADP-dependent glucokinase: ADPGK (100988588).
Step 2: alpha-D-Glucose 6-phosphate <=> D-Fructose 6-phosphate (R13199, EC 5.3.1.9). Catalysed by glucose-6-phosphate isomerase: GPI (100983300).
Step 3: D-Fructose 6-phosphate => D-Fructose 1,6-bisphosphate. ATP + D-Fructose 6-phosphate <=> ADP + D-Fructose 1,6-bisphosphate (R00756, EC 2.7.1.11). Catalysed by 6-phosphofructokinase 1: PFKP (100980605), PFKM (100984845), PFKL (100993510).
Step 4: D-Fructose 1,6-bisphosphate <=> Glycerone phosphate + D-Glyceraldehyde 3-phosphate (R01068, EC 4.1.2.13). Catalysed by fructose-bisphosphate aldolase, class I: 100979723, ALDOC (100984644), ALDOB (100993015), ALDOA (117974219).
Step 5: Glycerone phosphate <=> D-Glyceraldehyde 3-phosphate. D-Glyceraldehyde 3-phosphate <=> Glycerone phosphate (R01015, EC 5.3.1.1). Catalysed by triosephosphate isomerase (TIM): TPI1 (100968836).
Step 6: D-Glyceraldehyde 3-phosphate <=> 3-Phospho-D-glyceroyl phosphate. D-Glyceraldehyde 3-phosphate + Orthophosphate + NAD+ <=> 3-Phospho-D-glyceroyl phosphate + NADH + H+ (R01061, EC 1.2.1.12). Catalysed by glyceraldehyde 3-phosphate dehydrogenase (phosphorylating): GAPDH (100978702), 100982343, 100991849, 100992568; glyceraldehyde-3-phosphate dehydrogenase (phosphorylating), spermatogenic: GAPDHS (100986767).
Step 7: 3-Phospho-D-glyceroyl phosphate <=> 3-Phospho-D-glycerate. ATP + 3-Phospho-D-glycerate <=> ADP + 3-Phospho-D-glyceroyl phosphate (R01512, EC 2.7.2.3). Catalysed by phosphoglycerate kinase: 100971459, 100976996, PGK2 (100986004), PGK1 (100988066).
Step 8: 3-Phospho-D-glycerate <=> 2-Phospho-D-glycerate. 2-Phospho-D-glycerate <=> 3-Phospho-D-glycerate (R01518, EC 5.4.2.11). Catalysed by 2,3-bisphosphoglycerate-dependent phosphoglycerate mutase: 100979410, 100980335, PGAM1 (100982690), PGAM2 (100983909), PGAM4 (100987495); bisphosphoglycerate/phosphoglycerate mutase: BPGM (100967755).
Step 9: 2-Phospho-D-glycerate <=> Phosphoenolpyruvate. 2-Phospho-D-glycerate <=> Phosphoenolpyruvate + H2O (R00658, EC 4.2.1.11). Catalysed by enolase 1/2/3: ENO3 (100980703), ENO2 (100994281), ENO1 (100995093); enolase 4: ENO4 (100995119).
Step 10: Phosphoenolpyruvate => Pyruvate. ATP + Pyruvate <=> ADP + Phosphoenolpyruvate (R00200, EC 2.7.1.40). Catalysed by pyruvate kinase: PKM (100983648); pyruvate kinase isozymes R/L: PKLR (100980055).

## Gluconeogenesis, oxaloacetate => fructose-6P (module M00003, complete in this genome)
Step 1: Oxaloacetate => Phosphoenolpyruvate. GTP + Oxaloacetate <=> GDP + Phosphoenolpyruvate + CO2 (R00431, EC 4.1.1.32). Catalysed by phosphoenolpyruvate carboxykinase (GTP): PCK2 (100973241), PCK1 (100982462). Alternatively: ITP + Oxaloacetate <=> IDP + Phosphoenolpyruvate + CO2 (R00726, EC 4.1.1.32). Catalysed by phosphoenolpyruvate carboxykinase (GTP): PCK2, PCK1.
Step 2: Phosphoenolpyruvate <=> 2-Phospho-D-glycerate. Reaction R00658 (ENO3, ENO2, ENO1, ENO4), as in step 9 of module M00001.
Step 3: 2-Phospho-D-glycerate <=> 3-Phospho-D-glycerate. Reaction R01518 (100979410, 100980335, PGAM1, PGAM2, PGAM4, BPGM), as in step 8 of module M00001.
Step 4: 3-Phospho-D-glycerate <=> 3-Phospho-D-glyceroyl phosphate. Reaction R01512 (100971459, 100976996, PGK2, PGK1), as in step 7 of module M00001.
Step 5: 3-Phospho-D-glyceroyl phosphate <=> D-Glyceraldehyde 3-phosphate. Reaction R01061 (GAPDH, 100982343, 100991849, 100992568, GAPDHS), as in step 6 of module M00001.
Step 6: D-Glyceraldehyde 3-phosphate <=> Glycerone phosphate. Reaction R01015 (TPI1), as in step 5 of module M00001.
Step 7: Glycerone phosphate + D-Glyceraldehyde 3-phosphate <=> D-Fructose 1,6-bisphosphate. Reaction R01068 (100979723, ALDOC, ALDOB, ALDOA), as in step 4 of module M00001.
Step 8: D-Fructose 1,6-bisphosphate => D-Fructose 6-phosphate. D-Fructose 1,6-bisphosphate + H2O <=> D-Fructose 6-phosphate + Orthophosphate (R00762, EC 3.1.3.11). Catalysed by fructose-1,6-bisphosphatase I: FBP2 (100967511), FBP1 (100995941).

## Pyruvate oxidation, pyruvate => acetyl-CoA (module M00307, complete in this genome)
Step 1: Pyruvate + Thiamin diphosphate => 2-(alpha-Hydroxyethyl)thiamine diphosphate. Pyruvate + Thiamin diphosphate <=> 2-(alpha-Hydroxyethyl)thiamine diphosphate + CO2 (R00014, EC 1.2.4.1). Catalysed by pyruvate dehydrogenase E1 component subunit alpha: PDHA1 (100984797), PDHA2 (100993455); pyruvate dehydrogenase E1 component subunit beta: PDHB (100990112).
Step 2: 2-(alpha-Hydroxyethyl)thiamine diphosphate + Enzyme N6-(lipoyl)lysine <=> [Dihydrolipoyllysine-residue acetyltransferase] S-acetyldihydrolipoyllysine + Thiamin diphosphate (R03270, EC 1.2.4.1). Catalysed by pyruvate dehydrogenase E1 component subunit alpha: PDHA1, PDHA2; pyruvate dehydrogenase E1 component subunit beta: PDHB.
Step 3: [Dihydrolipoyllysine-residue acetyltransferase] S-acetyldihydrolipoyllysine <=> Acetyl-CoA + Enzyme N6-(dihydrolipoyl)lysine. Acetyl-CoA + Enzyme N6-(dihydrolipoyl)lysine <=> CoA + [Dihydrolipoyllysine-residue acetyltransferase] S-acetyldihydrolipoyllysine (R02569, EC 2.3.1.12). Catalysed by pyruvate dehydrogenase E2 component (dihydrolipoyllysine-residue acetyltransferase): DLAT (100968153).
Alternative to steps 1-3: Pyruvate => Acetyl-CoA. Pyruvate + CoA + NAD+ <=> Acetyl-CoA + CO2 + NADH + H+ (R00209, EC 1.2.1.104). Catalysed by pyruvate dehydrogenase E1 component subunit alpha: PDHA1, PDHA2; pyruvate dehydrogenase E1 component subunit beta: PDHB; dihydrolipoyl dehydrogenase: DLD (100994905); pyruvate dehydrogenase E2 component (dihydrolipoyllysine-residue acetyltransferase): DLAT.
Step 4: Enzyme N6-(dihydrolipoyl)lysine <=> Enzyme N6-(lipoyl)lysine. Enzyme N6-(dihydrolipoyl)lysine + NAD+ <=> Enzyme N6-(lipoyl)lysine + NADH + H+ (R07618, EC 1.8.1.4). Catalysed by dihydrolipoyl dehydrogenase: DLD.

## Further reactions
alpha-D-Glucose <=> beta-D-Glucose (R01602, EC 5.1.3.3). Catalysed by aldose 1-epimerase: GALM (100974450).
beta-D-Glucose => beta-D-Glucose 6-phosphate. ATP + beta-D-Glucose <=> ADP + beta-D-Glucose 6-phosphate (R01600, EC 2.7.1.1, 2.7.1.2). Catalysed by hexokinase: HKDC1, HK1, HK2, HK3, 100993163; glucokinase: GCK.
beta-D-Glucose <=> beta-D-Glucose 6-phosphate. beta-D-Glucose + ADP <=> beta-D-Glucose 6-phosphate + AMP (R09086, EC 2.7.1.147). Catalysed by ADP-dependent glucokinase: ADPGK.
alpha-D-Glucose 6-phosphate => alpha-D-Glucose. alpha-D-Glucose 6-phosphate + H2O <=> alpha-D-Glucose + Orthophosphate (R01788, EC 3.1.3.9). Catalysed by glucose-6-phosphatase: G6PC1 (100974757), G6PC2 (100984489), G6PC3 (100993144).
alpha-D-Glucose 6-phosphate <=> beta-D-Glucose 6-phosphate (R02739, EC 5.3.1.9). Catalysed by glucose-6-phosphate isomerase: GPI.
alpha-D-Glucose 6-phosphate <=> beta-D-Fructose 6-phosphate (R02740, EC 5.3.1.9). Catalysed by glucose-6-phosphate isomerase: GPI.
3-Phospho-D-glyceroyl phosphate <=> 2,3-Bisphospho-D-glycerate (R01662, EC 5.4.2.4). Catalysed by bisphosphoglycerate/phosphoglycerate mutase: BPGM.
2,3-Bisphospho-D-glycerate <=> 3-Phospho-D-glycerate. 2,3-Bisphospho-D-glycerate + Protein histidine <=> 3-Phospho-D-glycerate + Protein N(tau)-phospho-L-histidine (R01516, EC 5.4.2.11). Catalysed by bisphosphoglycerate/phosphoglycerate mutase: BPGM.
2,3-Bisphospho-D-glycerate => 2-Phospho-D-glycerate. 2,3-Bisphospho-D-glycerate + H2O <=> 2-Phospho-D-glycerate + Orthophosphate (R09532, EC 3.1.3.80). Catalysed by multiple inositol-polyphosphate phosphatase / 2,3-bisphosphoglycerate 3-phosphatase: MINPP1 (100980933).
Acetate => Acetyl-CoA. ATP + Acetate + CoA <=> AMP + Diphosphate + Acetyl-CoA (R00235, EC 6.2.1.1). Catalysed by acetyl-CoA synthetase: ACSS1 (100975174), ACSS2 (100979472).
Acetaldehyde <=> Acetate. Acetaldehyde + NAD+ + H2O <=> Acetate + NADH + H+ (R00710, EC 1.2.1.3). Catalysed by aldehyde dehydrogenase (NAD+): ALDH3A2 (100969562), ALDH2 (100970208), ALDH1B1 (100981893); aldehyde dehydrogenase family 9 member A1: ALDH9A1 (100993750); aldehyde dehydrogenase family 7 member A1: 100970644, ALDH7A1 (100970731).
Acetaldehyde <=> Acetate. Acetaldehyde + NADP+ + H2O <=> Acetate + NADPH + H+ (R00711, EC 1.2.1.5). Catalysed by aldehyde dehydrogenase (NAD(P)+): ALDH3A1 (100970713), ALDH3B2 (100992841), 100993681.
(S)-Lactate <=> Pyruvate. (S)-Lactate + NAD+ <=> Pyruvate + NADH + H+ (R00703, EC 1.1.1.27). Catalysed by L-lactate dehydrogenase: LDHB (100972447), LDHAL6B (100983265), LDHA (100988473), LDHC (100988810), LDHAL6A (100990051), 129393105.
Ethanol <=> Acetaldehyde. Ethanol + NADP+ <=> Acetaldehyde + NADPH + H+ (R00746, EC 1.1.1.2). Catalysed by alcohol dehydrogenase (NADP+): AKR1A1 (100990701).
Ethanol <=> Acetaldehyde. Ethanol + NAD+ <=> Acetaldehyde + NADH + H+ (R00754, EC 1.1.1.1). Catalysed by S-(hydroxymethyl)glutathione dehydrogenase / alcohol dehydrogenase: ADH5 (100969269), 134730598; alcohol dehydrogenase 1/7: 100970753, ADH1B (100971090), 100971436, ADH7 (100971779); alcohol dehydrogenase 6: ADH6 (100970400); alcohol dehydrogenase 4: ADH4 (100969617).
D-Glucose 1-phosphate <=> alpha-D-Glucose 6-phosphate (R00959, EC 5.4.2.2). Catalysed by phosphoglucomutase: PGM1 (100977295); phosphoglucomutase / phosphopentomutase: PGM2 (100993927).

## Compounds on the reference map, across all species
Pyruvate; Acetyl-CoA; D-Glucose; Acetate; Oxaloacetate; Thiamin diphosphate; Phosphoenolpyruvate; Acetaldehyde; D-Fructose 6-phosphate; D-Glucose 1-phosphate; Glycerone phosphate; D-Glyceraldehyde 3-phosphate; (S)-Lactate; 3-Phospho-D-glycerate; beta-D-Glucose; 3-Phospho-D-glyceroyl phosphate; alpha-D-Glucose; D-Fructose 1,6-bisphosphate; Ethanol; 2-Phospho-D-glycerate; alpha-D-Glucose 6-phosphate; 2,3-Bisphospho-D-glycerate; beta-D-Glucose 6-phosphate; Salicin; 2-(alpha-Hydroxyethyl)thiamine diphosphate; Arbutin; Arbutin 6-phosphate; Salicin 6-phosphate; Enzyme N6-(lipoyl)lysine; Enzyme N6-(dihydrolipoyl)lysine; [Dihydrolipoyllysine-residue acetyltransferase] S-acetyldihydrolipoyllysine

## Modules complete in this genome
Glycolysis, core module involving three-carbon compounds (M00002)
Gluconeogenesis, oxaloacetate => fructose-6P (M00003)
Glycolysis (Embden-Meyerhof pathway), glucose => pyruvate (M00001)
Pyruvate oxidation, pyruvate => acetyl-CoA (M00307)

## Related pathways
Citrate cycle (TCA cycle); Pentose phosphate pathway; Starch and sucrose metabolism; Pyruvate metabolism; Propanoate metabolism
